Other Amino Acid Metabolism in Kribbella catacumbae DSM 19601
Subsystem of EMBL GEMs Kribbella catacumbae DSM 19601, a genome-scale metabolic model of Kribbella catacumbae DSM 19601. It holds 3 reactions and 3 genes.
The model file names no subsystems; reactions are grouped by the subsystem or pathway that their identifiers have in BiGG, VMH, KEGG or MetaCyc, so a group may be only a fragment of its pathway.

- Choline + NAD+ => Betaine aldehyde + H+ + NADH in the cytosol. Choline dehydrogenase (EC 1.1.1.1), encoded by WP_020388447.1.
- D-Alanine + H2O + O2 => Hydrogen peroxide + Ammonium + Pyruvate in the cytosol. D amino acid oxidase (EC 1.4.3.3), encoded by WP_020387800.1 or WP_026162689.1.
- H+ + Ammonium hydroxide <=> H2O + Ammonium in the cytosol. NH4OH dissociation, no gene assigned.

Genes: WP_020388447.1, WP_020387800.1, WP_026162689.1